MapMan bin: Nutrient uptake > nitrogen assimilation > ammonium assimilation
Species: Panicum hallii
Database: MapMan bin assignment (PLAZA 5.0)
Identifier: 25.1.4
Parent bin: Nutrient uptake > nitrogen assimilation
Child terms with annotated genes: Nutrient uptake > nitrogen assimilation > ammonium assimilation > glutamine synthetase activities (4); Nutrient uptake > nitrogen assimilation > ammonium assimilation > glutamate synthase activities (3)

Nutrient uptake > nitrogen assimilation > ammonium assimilation > glutamine synthetase activities (4):
- Pahal.1G388800
- Pahal.7G323200
- Pahal.9G116000
- Pahal.9G549500

Nutrient uptake > nitrogen assimilation > ammonium assimilation > glutamate synthase activities (3):
Pahal.2G475300 Pahal.3G187600 Pahal.5G205000
